AMP biosynthesis via salvage pathway in Solidesulfovibrio carbinoliphilus subsp. oakridgensis

Class: Purine metabolism. Proteins placed by automatic annotation (unreviewed entries).

Sub-pathway: AMP from ADP
Step 1 of 1: adenylate kinase (EC 2.7.4.3). Genes: adk (DFW101_3462, G7QBW7)
  AMP + ATP = 2 ADP [RHEA:12973]

Sub-pathway: AMP from adenine
Step 1 of 1: adenine phosphoribosyltransferase (EC 2.4.2.7). Genes: apt (DFW101_0456, G7QDG7)
  AMP + diphosphate = 5-phospho-alpha-D-ribose 1-diphosphate + adenine [RHEA:16609]
